Thiamine diphosphate biosynthesis in Granulicella arctica

Class: Cofactor biosynthesis. Proteins placed by automatic annotation (unreviewed entries).

Sub-pathway: thiamine phosphate from 4-amino-2-methyl-5-diphosphomethylpyrimidine and 4-methyl-5-(2-phosphoethyl)-thiazole
Step 1 of 1: thiamine phosphate synthase (EC 2.5.1.3). Genes: thiE (HDF17_002627, A0A7Y9TLN5)
  4-methyl-5-(2-phosphooxyethyl)-thiazole + 4-amino-2-methyl-5-(diphosphooxymethyl)pyrimidine + H(+) = thiamine phosphate + diphosphate [RHEA:22328]
  2-[(2R,5Z)-2-carboxy-4-methylthiazol-5(2H)-ylidene]ethyl phosphate + 4-amino-2-methyl-5-(diphosphooxymethyl)pyrimidine + 2 H(+) = thiamine phosphate + CO2 + diphosphate [RHEA:47844]
  2-(2-carboxy-4-methylthiazol-5-yl)ethyl phosphate + 4-amino-2-methyl-5-(diphosphooxymethyl)pyrimidine + 2 H(+) = thiamine phosphate + CO2 + diphosphate [RHEA:47848]

Sub-pathway: thiamine diphosphate from thiamine phosphate
Step 1 of 1: thiamine-phosphate kinase (EC 2.7.4.16). Genes: thiL (HDF17_001716, A0A7Y9PGG2)
  thiamine phosphate + ATP = thiamine diphosphate + ADP [RHEA:15913]

Not placed at a step:
Member: phosphomethylpyrimidine synthase (EC 4.1.99.17). Genes: thiC (HDF17_003417, A0A7Y9PJK9)
  5-amino-1-(5-phospho-beta-D-ribosyl)imidazole + S-adenosyl-L-methionine = 4-amino-2-methyl-5-(phosphooxymethyl)pyrimidine + CO + 5'-deoxyadenosine + formate + L-methionine + 3 H(+) [RHEA:24840]
Member: thiazole synthase (EC 2.8.1.10). Genes: thiG (HDF17_003360, A0A7Y9TIH9)
  [ThiS sulfur-carrier protein]-C-terminal-Gly-aminoethanethioate + 2-iminoacetate + 1-deoxy-D-xylulose 5-phosphate = [ThiS sulfur-carrier protein]-C-terminal Gly-Gly + 2-[(2R,5Z)-2-carboxy-4-methylthiazol-5(2H)-ylidene]ethyl phosphate + 2 H2O + H(+) [RHEA:26297]
